A KEGG organism pathway
Organism: Thalassomonas haliotis (Prokaryotes > Bacteria > other Gammaproteobacteria > Thalassomonas)
The steps and any description are KEGG's general ones. This genome's genes are matched to them by orthology.

## Reaction sequence 1
1. Phosphoenolpyruvate + D-Erythrose 4-phosphate => 2-Dehydro-3-deoxy-D-arabino-heptonate 7-phosphate. Phosphoenolpyruvate + D-Erythrose 4-phosphate + H2O <=> 2-Dehydro-3-deoxy-D-arabino-heptonate 7-phosphate + Orthophosphate (R01826, EC 2.5.1.54). Catalysed by 3-deoxy-7-phosphoheptulonate synthase: H3N35_05630, aroG (H3N35_11705), H3N35_14335; 3-deoxy-7-phosphoheptulonate synthase: aroF (H3N35_16480).
2. 2-Dehydro-3-deoxy-D-arabino-heptonate 7-phosphate => 3-Dehydroquinate. 2-Dehydro-3-deoxy-D-arabino-heptonate 7-phosphate <=> 3-Dehydroquinate + Orthophosphate (R03083, EC 4.2.3.4). Catalysed by 3-dehydroquinate synthase: aroB (H3N35_03180).
3. 3-Dehydroquinate <=> 3-Dehydroshikimate. 3-Dehydroquinate <=> 3-Dehydroshikimate + H2O (R03084, EC 4.2.1.10). Catalysed by 3-dehydroquinate dehydratase II: aroQ (H3N35_22700).
4. 3-Dehydroshikimate <=> Shikimate. Shikimate + NADP+ <=> 3-Dehydroshikimate + NADPH + H+ (R02413, EC 1.1.1.25). Catalysed by shikimate dehydrogenase: aroE (H3N35_00120).
5. Shikimate => Shikimate 3-phosphate. ATP + Shikimate <=> ADP + Shikimate 3-phosphate (R02412, EC 2.7.1.71). Catalysed by shikimate kinase: aroK (H3N35_03175).
6. Shikimate 3-phosphate <=> 5-O-(1-Carboxyvinyl)-3-phosphoshikimate. Phosphoenolpyruvate + Shikimate 3-phosphate <=> Orthophosphate + 5-O-(1-Carboxyvinyl)-3-phosphoshikimate (R03460, EC 2.5.1.19). Catalysed by 3-phosphoshikimate 1-carboxyvinyltransferase: aroA (H3N35_14930).
7. 5-O-(1-Carboxyvinyl)-3-phosphoshikimate => Chorismate. 5-O-(1-Carboxyvinyl)-3-phosphoshikimate <=> Chorismate + Orthophosphate (R01714, EC 4.2.3.5). Catalysed by chorismate synthase: aroC (H3N35_07805).

## Reaction sequence 2
1. Chorismate => Anthranilate. Chorismate + Ammonia <=> Anthranilate + Pyruvate + H2O (R00985, EC 4.1.3.27). Catalysed by anthranilate synthase component I: H3N35_16485; anthranilate synthase component II: H3N35_16490. Alternatively: Chorismate + L-Glutamine <=> Anthranilate + Pyruvate + L-Glutamate (R00986, EC 4.1.3.27). Catalysed by anthranilate synthase component I: H3N35_16485; anthranilate synthase component II: H3N35_16490.
2. Anthranilate <=> N-(5-Phospho-D-ribosyl)anthranilate. N-(5-Phospho-D-ribosyl)anthranilate + Diphosphate <=> Anthranilate + 5-Phospho-alpha-D-ribose 1-diphosphate (R01073, EC 2.4.2.18). Catalysed by anthranilate phosphoribosyltransferase: trpD (H3N35_16495).
3. N-(5-Phospho-D-ribosyl)anthranilate <=> 1-(2-Carboxyphenylamino)-1-deoxy-D-ribulose 5-phosphate (R03509, EC 5.3.1.24). Catalysed by indole-3-glycerol phosphate synthase / phosphoribosylanthranilate isomerase: trpCF (H3N35_16500).
4. 1-(2-Carboxyphenylamino)-1-deoxy-D-ribulose 5-phosphate <=> Indoleglycerol phosphate. 1-(2-Carboxyphenylamino)-1-deoxy-D-ribulose 5-phosphate <=> Indoleglycerol phosphate + CO2 + H2O (R03508, EC 4.1.1.48). Catalysed by indole-3-glycerol phosphate synthase / phosphoribosylanthranilate isomerase: trpCF.
5. Indoleglycerol phosphate <=> L-Tryptophan. L-Serine + Indoleglycerol phosphate <=> L-Tryptophan + D-Glyceraldehyde 3-phosphate + H2O (R02722, EC 4.2.1.20). Catalysed by tryptophan synthase alpha chain: trpA (H3N35_16510); tryptophan synthase beta chain: trpB (H3N35_16505).

## Reaction sequence 3
1. Chorismate <=> Prephenate (R01715, EC 5.4.99.5). Catalysed by chorismate mutase: H3N35_27205; chorismate mutase / prephenate dehydratase: pheA (H3N35_06525); chorismate mutase / prephenate dehydrogenase: tyrA (H3N35_05635).
2. Prephenate => Phenylpyruvate. Prephenate <=> Phenylpyruvate + H2O + CO2 (R01373, EC 4.2.1.51). Catalysed by chorismate mutase / prephenate dehydratase: pheA.
3. Phenylpyruvate <=> L-Phenylalanine. L-Phenylalanine + 2-Oxoglutarate <=> Phenylpyruvate + L-Glutamate (R00694, EC 2.6.1.1, 2.6.1.9). Catalysed by aspartate aminotransferase: H3N35_26465; histidinol-phosphate aminotransferase: hisC (H3N35_09555).

## Reaction sequence 4
1. Chorismate <=> Prephenate. Reaction R01715 (H3N35_27205, pheA, tyrA), as in step 1 of reaction sequence 3.
2. Prephenate <=> 3-(4-Hydroxyphenyl)pyruvate. Prephenate + NAD+ <=> 3-(4-Hydroxyphenyl)pyruvate + CO2 + NADH + H+ (R01728, EC 1.3.1.12). Catalysed by chorismate mutase / prephenate dehydrogenase: tyrA.
3. 3-(4-Hydroxyphenyl)pyruvate <=> L-Tyrosine. L-Tyrosine + 2-Oxoglutarate <=> 3-(4-Hydroxyphenyl)pyruvate + L-Glutamate (R00734, EC 2.6.1.1, 2.6.1.9). Catalysed by aspartate aminotransferase: H3N35_26465; histidinol-phosphate aminotransferase: hisC.

## Further reactions
* L-Arogenate => L-Phenylalanine. L-Arogenate <=> L-Phenylalanine + H2O + CO2 (R00691, EC 4.2.1.51). Catalysed by chorismate mutase / prephenate dehydratase: pheA.
* Indoleglycerol phosphate <=> Indole. Indoleglycerol phosphate <=> Indole + D-Glyceraldehyde 3-phosphate (R02340, EC 4.2.1.20). Catalysed by tryptophan synthase alpha chain: trpA; tryptophan synthase beta chain: trpB.
* Indole => L-Tryptophan. L-Serine + Indole <=> L-Tryptophan + H2O (R00674, EC 4.2.1.20). Catalysed by tryptophan synthase alpha chain: trpA; tryptophan synthase beta chain: trpB.
* L-Phenylalanine => L-Tyrosine. Tetrahydrobiopterin + L-Phenylalanine + Oxygen <=> Dihydrobiopterin + L-Tyrosine + H2O (R01795, EC 1.14.16.1). Catalysed by phenylalanine-4-hydroxylase: H3N35_18980.

The pathway described above: Phenylalanine, tyrosine and tryptophan biosynthesis - Thalassomonas haliotis
KEGG pathway that00400
Class: Metabolism > Amino acid metabolism

## Modules complete in this genome
* Shikimate pathway, phosphoenolpyruvate + erythrose-4P => chorismate (M00022)
* Tryptophan biosynthesis, chorismate => tryptophan (M00023)
